Organism: Erigeron canadensis
Source: MapMan bin assignment (PLAZA 5.0)

Genes assigned to this bin (2):
- ECA248G1428
- ECA236G0686

MapMan bin: Vesicle trafficking > endocytic trafficking > ESCRT-mediated sorting > ESCRT-I complex > component VPS23
Identifier: 22.4.1.1.1
Parent bin: Vesicle trafficking > endocytic trafficking > ESCRT-mediated sorting > ESCRT-I complex
